# Nutrient uptake > nitrogen assimilation > ammonium assimilation > glutamine synthetase activities

Organism: Schrenkiella parvula
Source: MapMan bin assignment (PLAZA 5.0)

Nutrient uptake > nitrogen assimilation > ammonium assimilation > glutamine synthetase activities > cytosolic glutamine synthetase (GLN1) (5):
Sp1g35420, Sp3g15940, Sp5g21260, Sp6g27590, Sp7g04500

Nutrient uptake > nitrogen assimilation > ammonium assimilation > glutamine synthetase activities > plastidial glutamine synthetase (GLN2) (1):
Sp7g06630

Identifier: 25.1.4.1
Parent bin: Nutrient uptake > nitrogen assimilation > ammonium assimilation
Child terms with annotated genes: Nutrient uptake > nitrogen assimilation > ammonium assimilation > glutamine synthetase activities > cytosolic glutamine synthetase (GLN1) (5); Nutrient uptake > nitrogen assimilation > ammonium assimilation > glutamine synthetase activities > plastidial glutamine synthetase (GLN2) (1)
